Phenylalanine metabolism in Pyrobaculum oguniense (strain DSM 13380 / JCM 10595 / TE7)
Subsystem of Path2Models BMID000000142021, a genome-scale metabolic model of Pyrobaculum oguniense (strain DSM 13380 / JCM 10595 / TE7). It holds 9 reactions and 10 genes.
The model assigns no subsystems; reactions are grouped by the KEGG pathway of their KEGG reaction, so a group may be only a fragment of its pathway. Arrows are two-way because the pipeline did not curate directions.

reaction | equation | compartment | EC | gene rule | PMID
Phenylacetate:CoA ligase | diphosphate(3-) + AMP + phenylacetyl-CoA(4-) <-> CoA + ATP + phenylacetate | intracellular | 6.2.1.-, 6.2.1.30 | Pogu_1345 | -
L-Phenylalanine:2-oxoglutarate aminotransferase | 2-oxoglutarate + L-phenylalanine <-> keto-phenylpyruvate + L-glutamate | intracellular | 2.6.1.1, 2.6.1.24, 2.6.1.42, 2.6.1.5, 2.6.1.57, 2.6.1.58, 2.6.1.60, 2.6.1.7, 2.6.1.9 | Pogu_1280 or Pogu_2325 or Pogu_2365 or Pogu_0084 or Pogu_0222 | -
L-phenylalanine:NAD+ oxidoreductase (deaminating) | H2O + NAD(+) + L-phenylalanine <-> H(+) + NADH(2-) + NH4(+) + keto-phenylpyruvate | intracellular | 1.4.1.20, 1.4.1.9 | Pogu_0084 or Pogu_0222 or Pogu_1280 or Pogu_2325 or Pogu_2365 | -
trans-cinnamate,NADH:oxygen oxidoreductase (2,3-hydroxylating) | H(+) + NADH(2-) + dioxygen + (2E)-3-phenylprop-2-enoate <-> (2E)-3-(cis-5,6-dihydroxycyclohexa-1,3-dien-1-yl)prop-2-enoate + NAD(+) | intracellular | 1.14.12.19 | Pogu_1789 or Pogu_1802 | -
3-phenylpropanoate,NADH:oxygen oxidoreductase (2,3-hydroxylating) | H(+) + NADH(2-) + 3-phenylpropionate + dioxygen <-> 3-(cis-5,6-dihydroxycyclohexa-1,3-dienyl)propanoate + NAD(+) | intracellular | 1.14.12.19 | Pogu_1789 or Pogu_1802 | -
L-Phenylalanine:oxygen oxidoreductase (deaminating) | H2O + dioxygen + L-phenylalanine <-> NH4(+) + keto-phenylpyruvate + hydrogen peroxide | intracellular | 1.4.3.2 | Pogu_0084 or Pogu_0222 or Pogu_1280 or Pogu_2325 or Pogu_2365 | -
L-phenylalanine:pyruvate aminotransferase | pyruvate + L-phenylalanine <-> keto-phenylpyruvate + L-alanine zwitterion | intracellular | 2.6.1.58 | Pogu_0084 or Pogu_0222 or Pogu_1280 or Pogu_2325 or Pogu_2365 | -
2-(1,2-epoxy-1,2-dihydrophenyl)acetyl-CoA isomerase | oxepin-CoA <-> 2-(1,2-epoxy-1,2-dihydrophenyl)acetyl-CoA | intracellular | 5.3.3.18 | Pogu_1351 or Pogu_2669 | -
R09839 | CoA + 3-oxo-5,6-dehydrosuberyl-CoA <-> acetyl-CoA(4-) + 2,3-didehydroadipoyl-CoA | intracellular | - | Pogu_1351 or Pogu_2669 | -

Genes: Pogu_1345, Pogu_1280, Pogu_2325, Pogu_2365, Pogu_0084, Pogu_0222, Pogu_1789, Pogu_1802, Pogu_1351, Pogu_2669